# Protein biosynthesis > ribosome biogenesis > large ribosomal subunit (LSU) > LSU proteome > component RPL13

Organism: Ceratophyllum demersum
Source: MapMan bin assignment (PLAZA 5.0)

Genes assigned to this bin (2):
- CDE04G3111
- CDE12G0757

Identifier: 17.1.2.1.13
Parent bin: Protein biosynthesis > ribosome biogenesis > large ribosomal subunit (LSU) > LSU proteome
